Organism: Oryza brachyantha
Source: MapMan bin assignment (PLAZA 5.0)

Genes assigned to this bin (8):
- LOC102705487 (protein YABBY 6)
- LOC102700035 (protein DROOPING LEAF)
- LOC102710316 (protein YABBY 7-like)
- LOC102710091 (protein YABBY 4)
- LOC102720127 (protein YABBY 2)
- OB10G22360
- LOC102711633 (protein YABBY 1)
- LOC102702463 (protein YABBY 5)

MapMan bin: RNA biosynthesis > transcriptional regulation > C2C2 transcription factor superfamily > transcription factor (YABBY)
Identifier: 15.5.1.4
Parent bin: RNA biosynthesis > transcriptional regulation > C2C2 transcription factor superfamily
